Organism: Nonomuraea fuscirosea. Proteins placed by automatic annotation (unreviewed entries).

Sub-pathway: UDP-N-acetyl-alpha-D-glucosamine from N-acetyl-alpha-D-glucosamine 1-phosphate
Step 1 of 1: UDP-N-acetylglucosamine diphosphorylase (EC 2.7.7.23); glucosamine-1-phosphate N-acetyltransferase (EC 2.3.1.157). Genes: glmU (B0I32_107116, A0A2T0N0P9)
  N-acetyl-alpha-D-glucosamine 1-phosphate + UTP + H(+) = UDP-N-acetyl-alpha-D-glucosamine + diphosphate [RHEA:13509]
  alpha-D-glucosamine 1-phosphate + acetyl-CoA = N-acetyl-alpha-D-glucosamine 1-phosphate + CoA + H(+) [RHEA:13725]

Pathway: UDP-N-acetyl-alpha-D-glucosamine biosynthesis (nucleotide-sugar biosynthesis) in Nonomuraea fuscirosea.
